A KEGG organism pathway
Organism: Mycobacterium lepromatosis (Prokaryotes > Bacteria > Actinomycetota > Mycobacterium)
Derived from the reference map by orthology, which does not show that the pathway is active here.

[Reactions]
  cis-4-Hydroxy-D-proline => 1-Pyrroline-4-hydroxy-2-carboxylate. cis-4-Hydroxy-D-proline + Oxygen <=> 1-Pyrroline-4-hydroxy-2-carboxylate + Hydrogen peroxide (R04221, EC 1.4.3.3). Catalysed by D-amino-acid oxidase: aao (MLPF_3210).
  D-Ornithine => 5-Amino-2-oxopentanoic acid. D-Ornithine + H2O + Oxygen <=> 5-Amino-2-oxopentanoic acid + Ammonia + Hydrogen peroxide (R02457, EC 1.4.3.3). Catalysed by D-amino-acid oxidase: aao.
  D-Arginine => 5-Guanidino-2-oxopentanoate. D-Arginine + H2O + Oxygen <=> 5-Guanidino-2-oxopentanoate + Ammonia + Hydrogen peroxide (R02923, EC 1.4.3.3). Catalysed by D-amino-acid oxidase: aao.
  L-Alanine <=> D-Alanine (R00401, EC 5.1.1.1). Catalysed by alanine racemase: alr (MLPF_0569).
  D-Alanine => D-Alanyl-D-alanine. ATP + 2 D-Alanine <=> ADP + Orthophosphate + D-Alanyl-D-alanine (R01150, EC 6.3.2.4). Catalysed by D-alanine-D-alanine ligase: ddl (MLPF_0963).
  D-Glutamine => D-Glutamate. D-Glutamine + H2O <=> D-Glutamate + Ammonia (R01579, EC 3.5.1.2). Catalysed by phosphoribosylformylglycinamidine synthase subunit PurQ / glutaminase: purQ (MLPF_2491).
  D-Glutamate => UDP-N-acetylmuramoyl-L-alanyl-D-glutamate. ATP + UDP-N-acetylmuramoyl-L-alanine + D-Glutamate <=> ADP + Orthophosphate + UDP-N-acetylmuramoyl-L-alanyl-D-glutamate (R02783, EC 6.3.2.9). Catalysed by UDP-N-acetylmuramoylalanine--D-glutamate ligase: murD (MLPF_1378).
  L-Glutamate <=> D-Glutamate (R00260, EC 5.1.1.3). Catalysed by glutamate racemase: murI (MLPF_1599).
  D-Proline => 1-Pyrroline-2-carboxylate. D-Proline + Oxygen <=> 1-Pyrroline-2-carboxylate + Hydrogen peroxide (R02894, EC 1.4.3.3). Catalysed by D-amino-acid oxidase: aao.
  LL-2,6-Diaminoheptanedioate <=> meso-2,6-Diaminoheptanedioate (R02735, EC 5.1.1.7). Catalysed by diaminopimelate epimerase: dapF (MLPF_1994).
  meso-2,6-Diaminoheptanedioate => L-Lysine. meso-2,6-Diaminoheptanedioate <=> L-Lysine + CO2 (R00451, EC 4.1.1.20). Catalysed by diaminopimelate decarboxylase: lysA (MLPF_1547).

This pathway is D-Amino acid metabolism - Mycobacterium lepromatosis.
KEGG pathway mlm00470
Class: Metabolism > Metabolism of other amino acids
